Biosynthesis of various plant secondary metabolites - Aeromonas simiae
KEGG pathway asim00999
Organism: Aeromonas simiae (Prokaryotes > Bacteria > other Gammaproteobacteria > Aeromonas)
Derived from the reference map by orthology, which does not show that the pathway is active here.
Class: Metabolism > Biosynthesis of other secondary metabolites

[Reactions]
- L-Methionine => S-Adenosyl-L-methionine. Orthophosphate + Diphosphate + S-Adenosyl-L-methionine <=> ATP + L-Methionine + H2O (R00177, EC 2.5.1.6). Catalysed by S-adenosylmethionine synthetase: FE240_13355.
- cis-beta-D-Glucosyl-2-hydroxycinnamate => cis-2-Hydroxycinnamate. cis-beta-D-Glucosyl-2-hydroxycinnamate + H2O <=> cis-2-Hydroxycinnamate + D-Glucose (R04998, EC 3.2.1.21). Catalysed by beta-glucosidase: FE240_04870.
- 3-Dehydroshikimate => 3,5-Dehydroshikimate. 3-Dehydroshikimate + NADP+ <=> 3,5-Dehydroshikimate + NADPH + H+ (R12885, EC 1.1.1.25). Catalysed by shikimate dehydrogenase: aroE (FE240_16440).
